Acetyl-CoA biosynthesis in Gallibacterium genomosp. 2

Class: Metabolic intermediate biosynthesis. Proteins placed by automatic annotation (unreviewed entries).

Sub-pathway: acetyl-CoA from acetate
Step 1 of 2: acetate kinase (EC 2.7.2.1). Genes: ackA (P375_08190, A0A0A2XFW7)
  acetate + ATP = acetyl phosphate + ADP [RHEA:11352]
Step 2 of 2: phosphate acetyltransferase (EC 2.3.1.8). Genes: P375_08185 (A0A0A2XKU3)
  acetyl-CoA + phosphate = acetyl phosphate + CoA [RHEA:19521]
